MapMan bin: Lipid metabolism > fatty acid biosynthesis > endoplasmic reticulum-localized fatty acid elongase (FAE) system > fatty acid elongation complex > condensing enzyme activities
Species: Hordeum vulgare
Database: MapMan bin assignment (PLAZA 5.0)
Identifier: 5.1.6.1.4
Parent bin: Lipid metabolism > fatty acid biosynthesis > endoplasmic reticulum-localized fatty acid elongase (FAE) system > fatty acid elongation complex
Child terms with annotated genes: Lipid metabolism > fatty acid biosynthesis > endoplasmic reticulum-localized fatty acid elongase (FAE) system > fatty acid elongation complex > condensing enzyme activities > 3-ketoacyl-CoA synthase (KCS) (55); Lipid metabolism > fatty acid biosynthesis > endoplasmic reticulum-localized fatty acid elongase (FAE) system > fatty acid elongation complex > condensing enzyme activities > condensing enzyme (ELO) (4)

Lipid metabolism > fatty acid biosynthesis > endoplasmic reticulum-localized fatty acid elongase (FAE) system > fatty acid elongation complex > condensing enzyme activities > 3-ketoacyl-CoA synthase (KCS) (55):
Horvu_MOREX_1H01G254300, Horvu_MOREX_1H01G549700, Horvu_MOREX_1H01G557200, Horvu_MOREX_1H01G559100, Horvu_MOREX_1H01G579200, Horvu_MOREX_1H01G586400, Horvu_MOREX_2H01G699600, Horvu_MOREX_2H01G699700, Horvu_MOREX_2H01G763700, Horvu_MOREX_3H01G071000, Horvu_MOREX_3H01G418700, Horvu_MOREX_3H01G608500, Horvu_MOREX_4H01G008100, Horvu_MOREX_4H01G008600, Horvu_MOREX_4H01G008700, Horvu_MOREX_4H01G009000, Horvu_MOREX_4H01G195700, Horvu_MOREX_4H01G354300, Horvu_MOREX_4H01G380500, Horvu_MOREX_4H01G421200, Horvu_MOREX_4H01G426300, Horvu_MOREX_4H01G447900, Horvu_MOREX_5H01G321000, Horvu_MOREX_5H01G472300, Horvu_MOREX_5H01G472400,
Horvu_MOREX_5H01G730600, Horvu_MOREX_6H01G032700, Horvu_MOREX_6H01G246100, Horvu_MOREX_6H01G452800, Horvu_MOREX_6H01G515300, Horvu_MOREX_6H01G569900, Horvu_MOREX_6H01G602000, Horvu_MOREX_6H01G603700, Horvu_MOREX_7H01G035400, Horvu_MOREX_7H01G082900, Horvu_MOREX_7H01G110400, Horvu_MOREX_7H01G110600, Horvu_MOREX_7H01G111000, Horvu_MOREX_7H01G111100, Horvu_MOREX_7H01G111200, Horvu_MOREX_7H01G111300, Horvu_MOREX_7H01G111900, Horvu_MOREX_7H01G112000, Horvu_MOREX_7H01G112500, Horvu_MOREX_7H01G114800, Horvu_MOREX_7H01G117300, Horvu_MOREX_7H01G117900, Horvu_MOREX_7H01G170200, Horvu_MOREX_7H01G242600, Horvu_MOREX_7H01G243000,
Horvu_MOREX_7H01G243100, Horvu_MOREX_7H01G243300, Horvu_MOREX_7H01G492000, Horvu_MOREX_Un01G016600, Horvu_MOREX_Un01G066700

Lipid metabolism > fatty acid biosynthesis > endoplasmic reticulum-localized fatty acid elongase (FAE) system > fatty acid elongation complex > condensing enzyme activities > condensing enzyme (ELO) (4):
- Horvu_MOREX_4H01G037200
- Horvu_MOREX_5H01G008200
- Horvu_MOREX_7H01G643900
- Horvu_MOREX_7H01G680400
